Organism: Methylomicrobium album BG8. Proteins placed by automatic annotation (unreviewed entries).

Sub-pathway: 2-hydroxy-3-oxobutyl phosphate from D-ribulose 5-phosphate
Step 1 of 1: 3,4-dihydroxy-2-butanone-4-phosphate synthase (EC 4.1.99.12). Genes: ribB (Metal_0264, H8GLC8)
  D-ribulose 5-phosphate = (2S)-2-hydroxy-3-oxobutyl phosphate + formate + H(+) [RHEA:18457]
Step 1 of 1: 3,4-dihydroxy-2-butanone-4-phosphate synthase (EC 4.1.99.12); GTP cyclohydrolase II (EC 3.5.4.25). Genes: ribBA (Metal_3906, H8GJ36)
  D-ribulose 5-phosphate = (2S)-2-hydroxy-3-oxobutyl phosphate + formate + H(+) [RHEA:18457]
  GTP + 4 H2O = 2,5-diamino-6-hydroxy-4-(5-phosphoribosylamino)-pyrimidine + formate + 2 phosphate + 3 H(+) [RHEA:23704]

Sub-pathway: 5-amino-6-(D-ribitylamino)uracil from GTP
Step 1 of 4: GTP cyclohydrolase II (EC 3.5.4.25). Genes: ribA (Metal_3951, H8GJQ3)
  GTP + 4 H2O = 2,5-diamino-6-hydroxy-4-(5-phosphoribosylamino)-pyrimidine + formate + 2 phosphate + 3 H(+) [RHEA:23704]
Step 2 of 4: diaminohydroxyphosphoribosylaminopyrimidine deaminase (EC 3.5.4.26); 5-amino-6-(5-phosphoribosylamino)uracil reductase (EC 1.1.1.193). Genes: Metal_0266 (H8GLD0)
  2,5-diamino-6-hydroxy-4-(5-phosphoribosylamino)-pyrimidine + H2O + H(+) = 5-amino-6-(5-phospho-D-ribosylamino)uracil + NH4(+) [RHEA:21868]
  5-amino-6-(5-phospho-D-ribitylamino)uracil + NADP(+) = 5-amino-6-(5-phospho-D-ribosylamino)uracil + NADPH + H(+) [RHEA:17845]

Sub-pathway: riboflavin from 2-hydroxy-3-oxobutyl phosphate and 5-amino-6-(D-ribitylamino)uracil
Step 1 of 2: 6,7-dimethyl-8-ribityllumazine synthase (EC 2.5.1.78). Genes: ribH (Metal_0263, H8GLC7)
  (2S)-2-hydroxy-3-oxobutyl phosphate + 5-amino-6-(D-ribitylamino)uracil = 6,7-dimethyl-8-(1-D-ribityl)lumazine + phosphate + 2 H2O + H(+) [RHEA:26152]

Pathway: riboflavin biosynthesis (cofactor biosynthesis) in Methylomicrobium album BG8.
